KLHL41: predicted functional interactions
Reactome functional interaction network. Organism: Homo sapiens.

- KLHL41 has a predicted functional interaction (classifier score) with KLHL40 (0.95).